A KEGG organism pathway
Organism: Leuconostoc gasicomitatum (Prokaryotes > Bacteria > Bacilli > Leuconostoc)
Genes are placed on KEGG's reference pathway by orthology. The organism may not use every step.

## Reactions
  dTDP-4-dehydro-beta-L-rhamnose => dTDP-L-rhamnose. dTDP-L-rhamnose + NADP+ <=> dTDP-4-dehydro-beta-L-rhamnose + NADPH + H+ (R02777, EC 1.1.1.133). Catalysed by dTDP-4-dehydrorhamnose reductase: rfbD (LEGAS_0711).
  D-Glucose 1-phosphate <=> D-Glucose 6-phosphate (R08639, EC 5.4.2.2). Catalysed by phosphoglucomutase: pgm (LEGAS_0668).
  1D-myo-Inositol 3-phosphate => myo-Inositol. 1D-myo-Inositol 3-phosphate + H2O <=> myo-Inositol + Orthophosphate (R01187, EC 3.1.3.25). Catalysed by myo-inositol-1(or 4)-monophosphatase: suhB (LEGAS_0811).
  D-Glucose => D-Glucose 6-phosphate. ATP + D-Glucose <=> ADP + D-Glucose 6-phosphate (R00299, EC 2.7.1.2). Catalysed by glucokinase: glcK (LEGAS_0754).

The pathway described above: Streptomycin biosynthesis - Leuconostoc gasicomitatum
KEGG pathway lgs00521
Class: Metabolism > Biosynthesis of other secondary metabolites

Streptomycin is an aminocyclitol-aminoglycoside antibiotic produced by Streptomyces griseus. Streptomycin consists of aminocyclitol (streptidine), 6-deoxyhexose (streptose), and N-methyl-L-glucosamine moieties, which are formed by independent biosynthetic pathways. All of the moieties are derived from D-glucose. The streptidine moiety is synthesized via myo-inositol, which is then oxidized at C-1 and transaminated to give scyllo-inosamine. After phosphorylation, the compound is transamidinated by arginine. The same procedure is repeated at the C-3 position. The streptose moiety is made from D-glucose via a dTDP-glucose pathway. The exact biosynthetic route for the N-methyl-L-glucosamine moiety is unknown, though the biosynthetic gene cluster have been proposed.
